Organism: Natrinema ejinorense. Proteins placed by automatic annotation (unreviewed entries).

Member: 7-carboxy-7-deazaguanine synthase (EC 4.3.99.3). Genes: queE (CP557_10495, A0A2A5QVN6)
  6-carboxy-5,6,7,8-tetrahydropterin + H(+) = 7-carboxy-7-carbaguanine + NH4(+) [RHEA:27974]
Member: 7-cyano-7-deazaguanine synthase (EC 6.3.4.20). Genes: queC (CP557_10490, A0A2A5QVQ4)
  7-carboxy-7-carbaguanine + NH4(+) + 2 ATP = 7-cyano-7-carbaguanine + 2 AMP + 2 diphosphate + 2 H(+) [RHEA:27982]

Pathway: 7-cyano-7-deazaguanine biosynthesis (purine metabolism) in Natrinema ejinorense.
